Lysine and threonine metabolism in Solanum tuberosum

Organism: Solanum tuberosum. PlantSEED functional roles with their genes and reactions; genes were assigned by protein similarity to curated Arabidopsis enzymes.

Aspartokinase (EC 2.7.2.4)
  genes: PGSC0003DMP400039497, PGSC0003DMP400055898
  ATP + L-Aspartate <=> ADP + 4-Phospho-L-aspartate
Aspartate-semialdehyde dehydrogenase (EC 1.2.1.11)
  genes: PGSC0003DMP400039525
  NADP + Phosphate + L-Aspartate4-semialdehyde <=> NADPH + H+ + 4-Phospho-L-aspartate
Homoserine kinase (EC 2.7.1.39)
  genes: PGSC0003DMP400043907
  ATP + L-Homoserine <=> ADP + H+ + O-Phospho-L-homoserine
Threonine synthase (EC 4.2.3.1)
  genes: PGSC0003DMP400004397, PGSC0003DMP400008694
  H2O + O-Phospho-L-homoserine => Phosphate + L-Threonine
Homoserine dehydrogenase (EC 1.1.1.3)
  genes: PGSC0003DMP400055898
  NAD + L-Homoserine <=> NADH + H+ + L-Aspartate4-semialdehyde
  NADP + L-Homoserine <=> NADPH + H+ + L-Aspartate4-semialdehyde
4-hydroxy-tetrahydrodipicolinate synthase (EC 4.3.3.7)
  genes: PGSC0003DMP400049089
  Pyruvate + L-Aspartate4-semialdehyde => 2 H2O + H+ + Dihydrodipicolinate
4-hydroxy-tetrahydrodipicolinate reductase (EC 1.17.1.8)
  genes: PGSC0003DMP400049804, PGSC0003DMP400025139
  NADP + tetrahydrodipicolinate <=> NADPH + H+ + Dihydrodipicolinate
  NAD + tetrahydrodipicolinate <=> NADH + H+ + Dihydrodipicolinate
Diaminopimelate decarboxylase (EC 4.1.1.20)
  genes: PGSC0003DMP400001433
  H+ + meso-2,6-Diaminopimelate => CO2 + L-Lysine
L,L-diaminopimelate aminotransferase (EC 2.6.1.83)
  genes: PGSC0003DMP400046906, PGSC0003DMP400039762
  2-Oxoglutarate + LL-2,6-Diaminopimelate => H2O + L-Glutamate + H+ + tetrahydrodipicolinate

Class: Amino acids

MetaCyc pathways covered: L-threonine biosynthesis; L-homoserine biosynthesis; L-lysine biosynthesis VI